Organism: Withania somnifera. Proteins placed by automatic annotation (unreviewed entries).

Other members. Genes: IPI (A0A2Z2CBK1)

Pathway: chlorophyll biosynthesis (porphyrin-containing compound metabolism) in Withania somnifera.
